# Traes_2BS_31BB97552 targets

Organism: Triticum aestivum
Source: PlantRegMap

Genes with the motif in their promoter (1208):
EPlTAEG00000000291, EPlTAEG00000000872, EPlTAEG00000001125, EPlTAEG00000001275, EPlTAEG00000001397, EPlTAEG00000001459, EPlTAEG00000001497, EPlTAEG00000001548, EPlTAEG00000001635, EPlTAEG00000001800, EPlTAEG00000001842, EPlTAEG00000001910, EPlTAEG00000002014, EPlTAEG00000002423, EPlTAEG00000002451, EPlTAEG00000002763, EPlTAEG00000002864, EPlTAEG00000003116, EPlTAEG00000003622, EPlTAEG00000003663, EPlTAEG00000003835, EPlTAEG00000003856, EPlTAEG00000004184, EPlTAEG00000004904, EPlTAEG00000004951,
EPlTAEG00000004971, EPlTAEG00000005015, EPlTAEG00000005203, EPlTAEG00000005248, EPlTAEG00000005303, EPlTAEG00000005307, EPlTAEG00000005399, EPlTAEG00000005420, EPlTAEG00000005498, EPlTAEG00000005519, EPlTAEG00000005982, EPlTAEG00000006028, EPlTAEG00000006303, EPlTAEG00000006306, EPlTAEG00000006323, EPlTAEG00000006430, EPlTAEG00000006978, EPlTAEG00000007164, EPlTAEG00000007325, EPlTAEG00000007648, EPlTAEG00000007768, EPlTAEG00000007960, EPlTAEG00000008191, EPlTAEG00000008277, EPlTAEG00000008474,
EPlTAEG00000008830, EPlTAEG00000008866, EPlTAEG00000008976, EPlTAEG00000009058, EPlTAEG00000009060, EPlTAEG00000009088, EPlTAEG00000009107, EPlTAEG00000009153, EPlTAEG00000009273, EPlTAEG00000009320, EPlTAEG00000009583, EPlTAEG00000009635, EPlTAEG00000009695, EPlTAEG00000009704, EPlTAEG00000010091, EPlTAEG00000010113, TRAES3BF000900010CFD_g, TRAES3BF001000010CFD_g, TRAES3BF001600020CFD_g, TRAES3BF002300010CFD_g, TRAES3BF003800080CFD_g, TRAES3BF005500020CFD_g, TRAES3BF007300060CFD_TG, TRAES3BF010400360CFD_g, TRAES3BF010800100CFD_g,
TRAES3BF012100010CFD_g, TRAES3BF012400020CFD_g, TRAES3BF013000030CFD_g, TRAES3BF016200160CFD_g, TRAES3BF023500010CFD_g, TRAES3BF023500020CFD_g, TRAES3BF024300280CFD_g, TRAES3BF024600040CFD_g, TRAES3BF024700130CFD_g, TRAES3BF024900010CFD_g, TRAES3BF026500130CFD_g, TRAES3BF028700030CFD_g, TRAES3BF029400010CFD_g, TRAES3BF029600030CFD_g, TRAES3BF030000050CFD_g, TRAES3BF030400100CFD_g, TRAES3BF032500010CFD_g, TRAES3BF033800020CFD_g, TRAES3BF034200080CFD_g, TRAES3BF035000150CFD_g, TRAES3BF035000170CFD_g, TRAES3BF035000180CFD_g, TRAES3BF035200190CFD_g, TRAES3BF035200220CFD_g, TRAES3BF036000020CFD_g,
TRAES3BF036000050CFD_g, TRAES3BF036000110CFD_g, TRAES3BF036800040CFD_g, TRAES3BF037500040CFD_g, TRAES3BF038400040CFD_TG, TRAES3BF039300180CFD_g, TRAES3BF039500110CFD_g, TRAES3BF041000120CFD_g, TRAES3BF042300010CFD_g, TRAES3BF045500160CFD_g, TRAES3BF048200080CFD_g, TRAES3BF051600120CFD_g, TRAES3BF055300060CFD_g, TRAES3BF057400020CFD_g, TRAES3BF057800080CFD_g, TRAES3BF058100100CFD_g, TRAES3BF058400020CFD_g, TRAES3BF058700060CFD_g, TRAES3BF059300020CFD_g, TRAES3BF059400010CFD_g, TRAES3BF059600040CFD_g, TRAES3BF060100040CFD_g, TRAES3BF060400100CFD_g, TRAES3BF060400200CFD_g, TRAES3BF060500010CFD_g,
TRAES3BF060500380CFD_g, TRAES3BF060900010CFD_g, TRAES3BF061400020CFD_g, TRAES3BF061600070CFD_g, TRAES3BF065800020CFD_g, TRAES3BF066100080CFD_g, TRAES3BF067100010CFD_TG, TRAES3BF068600040CFD_g, TRAES3BF069100050CFD_g, TRAES3BF069300040CFD_g, TRAES3BF071100010CFD_g, TRAES3BF072300080CFD_g, TRAES3BF072400240CFD_g, TRAES3BF072500010CFD_g, TRAES3BF072800020CFD_g, TRAES3BF074200060CFD_g, TRAES3BF074200080CFD_g, TRAES3BF078000020CFD_g, TRAES3BF080000080CFD_g, TRAES3BF080600010CFD_g, TRAES3BF082000040CFD_g, TRAES3BF084700020CFD_g, TRAES3BF090900010CFD_g, TRAES3BF091400250CFD_g, TRAES3BF093200090CFD_g,
TRAES3BF093600060CFD_g, TRAES3BF096900060CFD_g, TRAES3BF097900020CFD_g, TRAES3BF101400060CFD_g, TRAES3BF102200010CFD_g, TRAES3BF104100010CFD_g, TRAES3BF104400030CFD_g, TRAES3BF106100070CFD_g, TRAES3BF110300050CFD_g, TRAES3BF110300080CFD_g, TRAES3BF110300100CFD_g, TRAES3BF111600120CFD_g, TRAES3BF113200040CFD_g, TRAES3BF113500030CFD_g, TRAES3BF114000020CFD_g, TRAES3BF114300030CFD_g, TRAES3BF117800010CFD_g, TRAES3BF117900060CFD_g, TRAES3BF130100040CFD_g, TRAES3BF136000050CFD_g, TRAES3BF143500010CFD_g, TRAES3BF153000010CFD_g, TRAES3BF164000020CFD_g, TRAES3BF168400020CFD_g, TRAES3BF171700010CFD_g,
TRAES3BF171700020CFD_g, TRAES3BF171700160CFD_g, TRAES3BF172200130CFD_g, TRAES3BF173900040CFD_g, TRAES3BF181300010CFD_g, TRAES3BF181800020CFD_g, TRAES3BF208400030CFD_g, TRAES3BF265200050CFD_g, TRAES3BF272800010CFD_g, TRAES3BF275200010CFD_g, TRAES3BF280200010CFD_g, Traes_1AL_07B3AC9EA, Traes_1AL_0B583488F, Traes_1AL_0ECE6CCF4, Traes_1AL_20886CABD, Traes_1AL_2A72FFFD6, Traes_1AL_2AA9CB98D, Traes_1AL_31EE3550E, Traes_1AL_39EEA5520, Traes_1AL_3D6B6B6D1, Traes_1AL_49DF85420, Traes_1AL_4A8B12704, Traes_1AL_4E3618C24, Traes_1AL_4E3F366BB, Traes_1AL_4F3CAE982,
Traes_1AL_50A92A79C, Traes_1AL_52C211385, Traes_1AL_54F531A7F, Traes_1AL_6E8D63113, Traes_1AL_6EB4D5217, Traes_1AL_6EB4D52171, Traes_1AL_7041CB930, Traes_1AL_783DB203B, Traes_1AL_7EFB200B1, Traes_1AL_88D49649D, Traes_1AL_949192827, Traes_1AL_9496844B4, Traes_1AL_99894054C, Traes_1AL_A1F3111AD, Traes_1AL_A22448033, Traes_1AL_A5D12A2DA, Traes_1AL_A7FBB0439, Traes_1AL_AE70DFDF3, Traes_1AL_B1D1B1328, Traes_1AL_BEFAA871B, Traes_1AL_C527C8688, Traes_1AL_CD486E87A, Traes_1AL_DC43D6836, Traes_1AL_EAE37DF16, Traes_1AL_EEF9D88DA,
Traes_1AL_F2EADBDA7, Traes_1AS_16E3839BC, Traes_1AS_22D30F759, Traes_1AS_2EBC67098, Traes_1AS_343F208CE, Traes_1AS_49D585BA6, Traes_1AS_4CEBF40FF, Traes_1AS_570581E09, Traes_1AS_7421B0D41, Traes_1AS_754B853F8, Traes_1AS_84BD0B7BD, Traes_1AS_96F0745A2, Traes_1AS_986E58F04, Traes_1AS_A053EC112, Traes_1AS_AE0D0D43F, Traes_1AS_BC9714E23, Traes_1AS_C8BAC0BEC, Traes_1AS_DCABDBF92, Traes_1AS_DD43CEBFC, Traes_1AS_DE166BEA4, Traes_1AS_ED31ACF8B, Traes_1AS_FBD1793BD, Traes_1AS_FBD1793BD1, Traes_1AS_FE4CF4197, Traes_1BL_07898F3B2,
Traes_1BL_1A885E733, Traes_1BL_1EBCFC51A, Traes_1BL_22792969C, Traes_1BL_2D80D3C65, Traes_1BL_3D42EA937, Traes_1BL_4C3C75D3A, Traes_1BL_4CEBF40FF, Traes_1BL_4CEBF40FF1, Traes_1BL_627D564A9, Traes_1BL_682638D5F, Traes_1BL_6FD27DB24, Traes_1BL_730B77AAC, Traes_1BL_73E5A673A, Traes_1BL_8342F9575, Traes_1BL_94DB958A2, Traes_1BL_A0644DA53, Traes_1BL_A691CB10B, Traes_1BL_AE37B6C66, Traes_1BL_AF69F4610, Traes_1BL_B3E9FF048, Traes_1BL_B5F7B6842, Traes_1BL_BD3E22844, Traes_1BL_C393ED4EC, Traes_1BL_D20749C1D, Traes_1BL_D66BA864F,
Traes_1BL_EA3F19D04, Traes_1BL_EB5EF0E56, Traes_1BL_EFFEA6E06, Traes_1BL_F01FD0B63, Traes_1BL_FB5EA07C2, Traes_1BL_FDF080D1A, Traes_1BL_FF827FAE21, Traes_1BS_0039045F7, Traes_1BS_04ABBE7F1, Traes_1BS_1F372BED3, Traes_1BS_21C5730C3, Traes_1BS_24DBD38A8, Traes_1BS_29F7B6139, Traes_1BS_336C90B81, Traes_1BS_4E2FA3101, Traes_1BS_548536A26, Traes_1BS_54C67F083, Traes_1BS_56AFEB204, Traes_1BS_59CC9AD5F, Traes_1BS_5A23A63FA, Traes_1BS_687934F7D, Traes_1BS_7ED952EB4, Traes_1BS_8A9B3CE82, Traes_1BS_8FCDA2C41, Traes_1BS_996FEA483,
Traes_1BS_9AD3B3BE2, Traes_1BS_9DCBAC6D4, Traes_1BS_AD47D1583, Traes_1BS_AF81FE0E3, Traes_1BS_CEAA08BE7, Traes_1BS_CF75D4172, Traes_1BS_E7818200D, Traes_1BS_F56012515, Traes_1BS_FCCC2FA60, Traes_1DL_068BD18EE, Traes_1DL_0706A4E89, Traes_1DL_0959B642D, Traes_1DL_19B4BD837, Traes_1DL_30F34E129, Traes_1DL_32AF5C75D, Traes_1DL_62141109C, Traes_1DL_645A2ECC0, Traes_1DL_75E3462881, Traes_1DL_8C6F45134, Traes_1DL_9D130D406, Traes_1DL_AFFDA6B8B, Traes_1DL_B414F6C42, Traes_1DL_BFD641AD9, Traes_1DL_E2F8387A4, Traes_1DL_F2457EDE2,
Traes_1DL_F3EE0158D, Traes_1DS_0EF194783, Traes_1DS_35365657E, Traes_1DS_4CEBF40FF, Traes_1DS_51F0B3424, Traes_1DS_7D751BA29, Traes_1DS_81B063D2B, Traes_1DS_852A49732, Traes_1DS_A20A4E400, Traes_1DS_A22F0D613, Traes_1DS_B212BEF3B, Traes_1DS_B212BEF3B1, Traes_1DS_B84467B9B, Traes_1DS_C1C8C0BF9, Traes_1DS_CD79239C8, Traes_1DS_D7F67852E, Traes_1DS_D8B54340D, Traes_1DS_DEA870752, Traes_2AL_01E90E61A, Traes_2AL_054360BDD, Traes_2AL_10DA5FD50, Traes_2AL_11703FFF3, Traes_2AL_137C6A2C4, Traes_2AL_19401E3F3, Traes_2AL_1AE31EB64,
Traes_2AL_21264B272, Traes_2AL_30F435469, Traes_2AL_37E69D40E, Traes_2AL_3808C9EC7, Traes_2AL_3C7815CD5, Traes_2AL_6AB869605, Traes_2AL_6B6086A7C, Traes_2AL_6BE25C083, Traes_2AL_773EA7A5A, Traes_2AL_7ECAB2892, Traes_2AL_85DEC70B8, Traes_2AL_9167575D9, Traes_2AL_924E3FFA0, Traes_2AL_97957E65A, Traes_2AL_9AD482C35, Traes_2AL_9BBB083B7, Traes_2AL_9E68ABA72, Traes_2AL_B2702445B, Traes_2AL_B7F30A338, Traes_2AL_BFD8A8148, Traes_2AL_C2A7FB326, Traes_2AL_CB3FF487A, Traes_2AL_CF892CFC2, Traes_2AL_DD40B9C39, Traes_2AL_DE396A0B9,
Traes_2AL_E5172BD9D, Traes_2AL_EC2CE85AC, Traes_2AL_EE9222AC5, Traes_2AL_EE95E4780, Traes_2AL_F114811F4, Traes_2AL_FE0A4F092, Traes_2AS_142DEE1D5, Traes_2AS_148119BAC, Traes_2AS_1578404CB, Traes_2AS_21B6C1806, Traes_2AS_2B7B29C05, Traes_2AS_38949B685, Traes_2AS_46CE250F5, Traes_2AS_5365E168E, Traes_2AS_537A8D6B5, Traes_2AS_5F9FFE3E6, Traes_2AS_64063A59B, Traes_2AS_6EC1E8371, Traes_2AS_70A307642, Traes_2AS_70A738C1B, Traes_2AS_768355513, Traes_2AS_821E10536, Traes_2AS_915BF7045, Traes_2AS_95611CAD2, Traes_2AS_981F010BD,
Traes_2AS_995A27C9E, Traes_2AS_9AEA9BDEA, Traes_2AS_BFBFCCAE2, Traes_2AS_D6132839E, Traes_2AS_E6E3B4B88, Traes_2AS_F05C69BE0, Traes_2AS_F2457EDE2, Traes_2AS_FEBDEF579, Traes_2BL_00211A25E, Traes_2BL_04DC8D71C, Traes_2BL_067EEDAB7, Traes_2BL_06FE94FAD, Traes_2BL_0B80B3876, Traes_2BL_15A54E67F, Traes_2BL_1FFAB50B3, Traes_2BL_2CBC63C21, Traes_2BL_2FD539228, Traes_2BL_334D7D6C21, Traes_2BL_409C2FDC7, Traes_2BL_453BA2709, Traes_2BL_4656E3952, Traes_2BL_46BA39C7B, Traes_2BL_4A529675B, Traes_2BL_4DA0C4B30, Traes_2BL_5C0BB4BED,
Traes_2BL_5FF4AFC6B, Traes_2BL_638E108B8, Traes_2BL_654E43557, Traes_2BL_6A38C0C23, Traes_2BL_6AEE8AC28, Traes_2BL_6BA73EEDF, Traes_2BL_6E37FC9F0, Traes_2BL_6F5788E6F, Traes_2BL_73460D0ED, Traes_2BL_740D59BE4, Traes_2BL_7773443DD, Traes_2BL_7CEC6A8D7, Traes_2BL_8E1624E11, Traes_2BL_8F37B9962, Traes_2BL_90B7C23BB, Traes_2BL_910B5023D, Traes_2BL_9B9195C2E, Traes_2BL_9DBA9BF77, Traes_2BL_9FEE99FDE, Traes_2BL_A22973E4C, Traes_2BL_A57F448DE, Traes_2BL_A89BDB407, Traes_2BL_A9211564A, Traes_2BL_ADC8B1888, Traes_2BL_B1D107B2C,
Traes_2BL_B399BCCAC, Traes_2BL_B6CA439C5, Traes_2BL_C4FDF658B, Traes_2BL_C834427B5, Traes_2BL_CEC7F2D7B, Traes_2BL_D2D7B5992, Traes_2BL_D6F1935BC, Traes_2BL_E19101E1B, Traes_2BL_E81E303BA, Traes_2BL_EC380C112, Traes_2BL_EC8C17D31, Traes_2BL_EF9BE9406, Traes_2BL_F4B77B28B, Traes_2BL_F9C2B26ED, Traes_2BL_FDFB73D87, Traes_2BS_0088549EE, Traes_2BS_019FCAD9B, Traes_2BS_019FCAD9B1, Traes_2BS_15246AEC8, Traes_2BS_1733E4AAF, Traes_2BS_17EF3E7AE, Traes_2BS_1C1C3CF4B, Traes_2BS_1E887CFE5, Traes_2BS_300A220C8, Traes_2BS_33A33F756,
Traes_2BS_3827D0CC3, Traes_2BS_3834D0527, Traes_2BS_3B5DE7AF2, Traes_2BS_43A8E1EC8, Traes_2BS_45CD5B99E, Traes_2BS_494F02775, Traes_2BS_508A23092, Traes_2BS_5187F710F, Traes_2BS_51C9391F91, Traes_2BS_5DAE613CE, Traes_2BS_5EBC88E56, Traes_2BS_6574833B9, Traes_2BS_673C41B38, Traes_2BS_6F4653ADE, Traes_2BS_7C174F31D, Traes_2BS_7C5E4A8F7, Traes_2BS_9A7AA30FC, Traes_2BS_9AC70EA61, Traes_2BS_A3CE97D90, Traes_2BS_A3FACFBB7, Traes_2BS_A90182710, Traes_2BS_CADB1C601, Traes_2BS_CB618F677, Traes_2BS_CF8B74553, Traes_2BS_D37BB541B,
Traes_2BS_DCE964DEC, Traes_2BS_DF9FFA81F, Traes_2BS_DFE31095E, Traes_2BS_E63580979, Traes_2BS_ED3652A2E, Traes_2BS_FBE40AC05, Traes_2BS_FCA111C09, Traes_2BS_FCA111C091, Traes_2DL_0B8CC2FE7, Traes_2DL_0C238F673, Traes_2DL_0DFFD3CE2, Traes_2DL_1B99EEBD5, Traes_2DL_22CE12C14, Traes_2DL_2536A1C8C, Traes_2DL_2AF7225FF, Traes_2DL_315F97F59, Traes_2DL_3BBD24259, Traes_2DL_44D44B42B, Traes_2DL_4C8968BAF, Traes_2DL_4E0990DEA, Traes_2DL_4FD242B37, Traes_2DL_5E84D5410, Traes_2DL_66F9CEA3C, Traes_2DL_71E39AF66, Traes_2DL_7C96F8434,
Traes_2DL_8D010DF80, Traes_2DL_9A5C1871B, Traes_2DL_9B77AD80B, Traes_2DL_9B77AD80B1, Traes_2DL_A9F8F9806, Traes_2DL_B381A5370, Traes_2DL_BF66EF7B1, Traes_2DL_C2A1D48E2, Traes_2DL_D032C3F85, Traes_2DL_D0EC44D0B, Traes_2DL_D5B705454, Traes_2DL_D7F247191, Traes_2DL_DDF30FAEF, Traes_2DL_E6CD5A5D0, Traes_2DL_E9164FBF3, Traes_2DL_EE62B4533, Traes_2DL_F0F35E066, Traes_2DL_F3ED320E1, Traes_2DS_1208A147B, Traes_2DS_17FCB8B55, Traes_2DS_2A566C003, Traes_2DS_33EEEAFE1, Traes_2DS_3BDD53E0F, Traes_2DS_41297DAF8, Traes_2DS_48FB7EC2D,
Traes_2DS_4A3C77BC3, Traes_2DS_5E68FE040, Traes_2DS_60EA2CD7E, Traes_2DS_708D33A0C, Traes_2DS_729041482, Traes_2DS_7577A6E06, Traes_2DS_78A6DB299, Traes_2DS_7D3B11532, Traes_2DS_81D62E5E9, Traes_2DS_87142B278, Traes_2DS_89194EC7E1, Traes_2DS_940443F8E, Traes_2DS_9570A4143, Traes_2DS_9F6EA1670, Traes_2DS_AA3E486F3, Traes_2DS_D1BD339B9, Traes_2DS_D2263FB0B, Traes_2DS_DFADDF6CE, Traes_2DS_E11E98E1A, Traes_2DS_EFDD3AF43, Traes_2DS_F30D18196, Traes_2DS_F9C045292, Traes_2DS_FAF1511D2, Traes_2DS_FC958AA5B, Traes_3AL_108550E28,
Traes_3AL_194FF20FA, Traes_3AL_32A4112A0, Traes_3AL_37AF16DCA, Traes_3AL_77E6AA718, Traes_3AL_82D3F1A30, Traes_3AL_8EC5476B6, Traes_3AL_92D0EFD1D, Traes_3AL_AF0FF07C3, Traes_3AL_B27F0D4FF, Traes_3AL_B60DF6621, Traes_3AL_D028AA9E8, Traes_3AL_D89CD3338, Traes_3AL_DD9C68EE7, Traes_3AL_E4A0B69C5, Traes_3AL_F2457EDE2, Traes_3AL_F7F0A0247, Traes_3AL_F8C3F27A3, Traes_3AL_FE8836E99, Traes_3AS_06855B9B5, Traes_3AS_18077EAE0, Traes_3AS_1D8C700AE, Traes_3AS_40570C7F9, Traes_3AS_4461EF008, Traes_3AS_62EE06A5D, Traes_3AS_AD30A81A8,
Traes_3AS_B16776F66, Traes_3AS_B29B93DD4, Traes_3AS_B29B93DD41, Traes_3AS_B29B93DD42, Traes_3B_09A7E7C00, Traes_3B_0B4A5999D, Traes_3B_18F619EA7, Traes_3B_2FE27D408, Traes_3B_36777DC3C, Traes_3B_38EDA89A21, Traes_3B_4CEBF40FF, Traes_3B_65881BE4A, Traes_3B_6C0E89B8D, Traes_3B_7A9E4CA37, Traes_3B_7F4348FC3, Traes_3B_83C9BCCBF, Traes_3B_851A30020, Traes_3B_AFA81CB35, Traes_3DL_20ED2EA4C, Traes_3DL_46648C68A, Traes_3DL_4C6CB54E0, Traes_3DL_542514A64, Traes_3DL_663081CEA, Traes_3DL_769073127, Traes_3DL_838442186,
Traes_3DL_A3D46AF86, Traes_3DL_C5F070F2E, Traes_3DL_C5F070F2E1, Traes_3DL_D9F92232E, Traes_3DS_0166803C6, Traes_3DS_1541648E9, Traes_3DS_1629B978D, Traes_3DS_2F2FB99B9, Traes_3DS_4B3D5C278, Traes_3DS_5BFA1D3D1, Traes_3DS_6357CED97, Traes_3DS_A65D97407, Traes_3DS_CE69C3D78, Traes_3DS_E3A5E0838, Traes_4AL_07DD1A9CD, Traes_4AL_1003DC98C, Traes_4AL_16CC25C45, Traes_4AL_17C974117, Traes_4AL_20224E98A, Traes_4AL_26308ED6D, Traes_4AL_270CB8B2F, Traes_4AL_2FC39B934, Traes_4AL_3AE0F6921, Traes_4AL_42FD13EC2, Traes_4AL_44F8B7457,
Traes_4AL_4697032BE, Traes_4AL_4697032BE1, Traes_4AL_4ABAD44F6, Traes_4AL_4CEBF40FF, Traes_4AL_5819AF5D6, Traes_4AL_59D42FE0A, Traes_4AL_5ACF4B16A, Traes_4AL_5B57E68B4, Traes_4AL_5F2CDF7C7, Traes_4AL_673D34DE8, Traes_4AL_676AE86AF, Traes_4AL_6CFFB9E2F, Traes_4AL_766B299B1, Traes_4AL_766B299B11, Traes_4AL_76CB2DE24, Traes_4AL_78F1233CC, Traes_4AL_8952EE772, Traes_4AL_A0565AC4C, Traes_4AL_A6C955A22, Traes_4AL_A7DEE5A47, Traes_4AL_AD81E7D4B, Traes_4AL_B6992AAA6, Traes_4AL_C06758EF0, Traes_4AL_C6ADF44E1, Traes_4AL_C781BF843,
Traes_4AL_CF6130092, Traes_4AL_CF66B7BE2, Traes_4AL_CF95F8A58, Traes_4AL_D08963AB3, Traes_4AL_D0BAF8E70, Traes_4AL_D2D2EAD80, Traes_4AL_D411C0E60, Traes_4AL_D94A8FA08, Traes_4AL_F99FCB25F, Traes_4AS_1990DEC5A, Traes_4AS_1D435396E, Traes_4AS_46D587139, Traes_4AS_53D5BBB68, Traes_4AS_547AD04C7, Traes_4AS_5EDE61425, Traes_4AS_7C72912D0, Traes_4AS_88AF0FDF6, Traes_4AS_8CB8638D5, Traes_4AS_8E594F267, Traes_4AS_91D4C5213, Traes_4AS_9A27D0D78, Traes_4AS_B18C694F1, Traes_4AS_B1D4048C4, Traes_4AS_B5988C5A1, Traes_4AS_C09276564,
Traes_4AS_D763D08C2, Traes_4AS_E2E0BF011, Traes_4AS_E956BFDEA, Traes_4BL_0726DD6EC, Traes_4BL_0C86BB8F2, Traes_4BL_133E8FFC2, Traes_4BL_16D361B93, Traes_4BL_18F96F08A, Traes_4BL_19F19CCC0, Traes_4BL_1E7270AED, Traes_4BL_2AE2D5F9C, Traes_4BL_33B99AAA6, Traes_4BL_3D1E5E834, Traes_4BL_4CEBF40FF, Traes_4BL_4F98945E3, Traes_4BL_5286697EE, Traes_4BL_5406CAE71, Traes_4BL_662A9D4FE1, Traes_4BL_6FDCC8F1E, Traes_4BL_8FFDB76FB, Traes_4BL_AB994752F, Traes_4BL_C05C666BC, Traes_4BL_DEC508800, Traes_4BL_DFD8B778D, Traes_4BL_E72E34754,
Traes_4BL_E74923982, Traes_4BL_F49830790, Traes_4BL_F77AE3447, Traes_4BS_0307B74B2, Traes_4BS_0EFD1120D, Traes_4BS_1D85ABB56, Traes_4BS_28399C6C5, Traes_4BS_41F3F632F, Traes_4BS_4248F8A2B, Traes_4BS_4CEBF40FF, Traes_4BS_5811D49B7, Traes_4BS_5D04C29FF, Traes_4BS_62B8EA272, Traes_4BS_67A99EB9A, Traes_4BS_6A21E3986, Traes_4BS_79F360321, Traes_4BS_7F9ED09A6, Traes_4BS_85441D6F7, Traes_4BS_99B727FE4, Traes_4BS_AAC040C5E, Traes_4BS_ACD70539F, Traes_4BS_AD7762B39, Traes_4BS_BE3874083, Traes_4BS_CC0390AD6, Traes_4BS_CFBE34E84,
Traes_4BS_D2C8260C9, Traes_4BS_D48136388, Traes_4BS_DD10197D5, Traes_4BS_E6A1E95AC, Traes_4BS_E81DFDC5A, Traes_4BS_F49948B7B, Traes_4BS_F65ED7D1B, Traes_4BS_F8306A9EE, Traes_4BS_F8306A9EE1, Traes_4DL_0A6DA8929, Traes_4DL_184496971, Traes_4DL_2A7895E16, Traes_4DL_3D4AC7C8F, Traes_4DL_47DB597C2, Traes_4DL_4CEBF40FF, Traes_4DL_5511F17C1, Traes_4DL_78705D128, Traes_4DL_7E428888F, Traes_4DL_A895A96F1, Traes_4DL_A8AE227C0, Traes_4DL_A90F6D14B, Traes_4DL_ADEB673B0, Traes_4DL_AF3718AC7, Traes_4DL_C63568081, Traes_4DL_D84376C65,
Traes_4DL_E496F12BB, Traes_4DL_E57EEDA3C, Traes_4DL_EDE04BD04, Traes_4DL_F6ECCBBB9, Traes_4DL_FB8B5AAEB, Traes_4DS_082CECCB8, Traes_4DS_151FB4C44, Traes_4DS_1A3810655, Traes_4DS_1A38106551, Traes_4DS_1A38106552, Traes_4DS_214C38862, Traes_4DS_28BFE50C5, Traes_4DS_29B7D0F80, Traes_4DS_3D34E7E83, Traes_4DS_48742B11D, Traes_4DS_49F441BFF, Traes_4DS_4CEBF40FF, Traes_4DS_70BB7099D, Traes_4DS_7561C1ED1, Traes_4DS_7B10CE75F, Traes_4DS_7F2F4B53D, Traes_4DS_83607CF31, Traes_4DS_94005294B, Traes_4DS_A3AD43C59, Traes_4DS_A95A65B6B,
Traes_4DS_AD329AE27, Traes_4DS_DA082A1EE, Traes_4DS_DF3D82D2B1, Traes_4DS_DFB744C81, Traes_4DS_E3F346B9B1, Traes_4DS_F53830B2B, Traes_4DS_F868AFC87, Traes_5AL_289D306C0, Traes_5AL_2DF2D40C9, Traes_5AL_4BC770677, Traes_5AL_4CEBF40FF, Traes_5AL_6FC6B8D8A, Traes_5AL_76C8D9C4F, Traes_5AL_78644A5C4, Traes_5AL_955AA0EDA, Traes_5AL_AFCABDCCC1, Traes_5AL_B6E0F6255, Traes_5AL_C18926980, Traes_5AL_CAD3E96E7, Traes_5AL_CC12189FF, Traes_5AL_DAE836DFF, Traes_5AL_E176291CC, Traes_5AL_F49663738, Traes_5AL_F987C19D5, Traes_5AS_1CC1D6EEE,
Traes_5AS_808FB4C6A, Traes_5AS_85160AE9E, Traes_5AS_C467763C2, Traes_5BL_010D71116, Traes_5BL_02F8B4BFF, Traes_5BL_034CDA80D, Traes_5BL_038FF9C78, Traes_5BL_094637AE3, Traes_5BL_0D76456BF, Traes_5BL_0DF672776, Traes_5BL_0E1F6113D, Traes_5BL_128918E7A, Traes_5BL_154422B7A, Traes_5BL_1C01FBFC1, Traes_5BL_1CF603E43, Traes_5BL_1DDC04E95, Traes_5BL_1F38B9D05, Traes_5BL_23BF5DC79, Traes_5BL_25E91A46B, Traes_5BL_2836C81F3, Traes_5BL_2B2033BE0, Traes_5BL_2C0792D10, Traes_5BL_2F8F8CD07, Traes_5BL_326F553F7, Traes_5BL_38DB82ACF,
Traes_5BL_3BF8AF434, Traes_5BL_402FB4A3F, Traes_5BL_47475B33B, Traes_5BL_4CEBF40FF, Traes_5BL_4D65B66E2, Traes_5BL_4DD00FF4B, Traes_5BL_50C5F7E9C, Traes_5BL_529801541, Traes_5BL_54241D412, Traes_5BL_545CD9F8B1, Traes_5BL_57D831CCB, Traes_5BL_58CAE6F7B, Traes_5BL_619A5623A, Traes_5BL_61E22E49C, Traes_5BL_631FCC555, Traes_5BL_634C3B43F, Traes_5BL_6531B3F04, Traes_5BL_6565F0764, Traes_5BL_686C04088, Traes_5BL_68CEFB937, Traes_5BL_69D450D3A, Traes_5BL_7575A8789, Traes_5BL_79A6D0033, Traes_5BL_80F0EAC58, Traes_5BL_833F9BBCA,
Traes_5BL_8BEF7F9CD, Traes_5BL_8D0586A28, Traes_5BL_9581C95D5, Traes_5BL_9631626C7, Traes_5BL_9631626C71, Traes_5BL_9A790E8CF, Traes_5BL_AF29F56C1, Traes_5BL_B1F704307, Traes_5BL_B2FA0673F, Traes_5BL_B50AAABF2, Traes_5BL_B8DA1E400, Traes_5BL_BBF43A8C4, Traes_5BL_BE27D9956, Traes_5BL_C744B727D, Traes_5BL_CC18CAD72, Traes_5BL_D16B19610, Traes_5BL_D1BE2A530, Traes_5BL_D8CCF54A5, Traes_5BL_DC185AE13, Traes_5BL_DF8EC4A24, Traes_5BL_E3B7F2A3D, Traes_5BL_E60DCD110, Traes_5BL_F05A47528, Traes_5BL_F0CFD6E05, Traes_5BL_F1B805D4A,
Traes_5BL_FCB1625F3, Traes_5BS_022CDBF84, Traes_5BS_248221339, Traes_5BS_2662C1633, Traes_5BS_44E811FEB, Traes_5BS_4CEBF40FF, Traes_5BS_5F0F22D1F, Traes_5BS_5F0F22D1F1, Traes_5BS_79A6D0033, Traes_5BS_7C0EA9D4A, Traes_5BS_92E784CCA, Traes_5BS_9567922F7, Traes_5BS_AE8F8B4E8, Traes_5BS_AE9A54888, Traes_5BS_AFCAA8A89, Traes_5BS_C731E0F53, Traes_5BS_CA56C0501, Traes_5BS_E1F362C0C, Traes_5BS_F1CCAC02B, Traes_5DL_023BCC421, Traes_5DL_02F607510, Traes_5DL_0A87926A8, Traes_5DL_0DD5BCE63, Traes_5DL_0FE117A1A, Traes_5DL_10733C143,
Traes_5DL_1170F57B2, Traes_5DL_1F654EA61, Traes_5DL_208B928A8, Traes_5DL_306234946, Traes_5DL_426297FC7, Traes_5DL_432CC0CB0, Traes_5DL_45FA43959, Traes_5DL_487C54CF8, Traes_5DL_49336C6D0, Traes_5DL_4FCDCE11D, Traes_5DL_514F6294B, Traes_5DL_55A035FD4, Traes_5DL_6B09AFADC, Traes_5DL_6F35734C4, Traes_5DL_71AE9D3EB, Traes_5DL_7393C4E1E, Traes_5DL_7734E1415, Traes_5DL_7ACFC3249, Traes_5DL_7BEC640FA, Traes_5DL_8113975A6, Traes_5DL_8629EC029, Traes_5DL_885A58CBA, Traes_5DL_8DC4CC983, Traes_5DL_9210CDB37, Traes_5DL_98F31CD91,
Traes_5DL_9C4EA29FC, Traes_5DL_A06F1CBF1, Traes_5DL_AB89107D7, Traes_5DL_B66154575, Traes_5DL_BDDE0BB54, Traes_5DL_C09248267, Traes_5DL_C5A78F874, Traes_5DL_C65153D64, Traes_5DL_CE3474FC7, Traes_5DL_D1D0CA79E, Traes_5DL_D2F75A952, Traes_5DL_D994DF96F, Traes_5DL_D9D7F1B87, Traes_5DL_E9980DDF6, Traes_5DL_EE6797852, Traes_5DL_F2457EDE2, Traes_5DL_F409A9BD7, Traes_5DL_F6B53BF4E, Traes_5DL_F6C0F4E7B, Traes_5DL_FE836DDD9, Traes_5DL_FF4344440, Traes_5DS_05D1DC4DC, Traes_5DS_06D6F4DAA, Traes_5DS_0B17FFD55, Traes_5DS_2188BE22C,
Traes_5DS_2A5895789, Traes_5DS_33428252D, Traes_5DS_3FA446382, Traes_5DS_42DD4A630, Traes_5DS_43D822AF2, Traes_5DS_51E88399A, Traes_5DS_67EAF18A6, Traes_5DS_6E95737EE, Traes_5DS_7070A1561, Traes_5DS_8C2573F8F, Traes_5DS_8D953E053, Traes_5DS_B420915D1, Traes_5DS_C16C07DD1, Traes_5DS_C87840EBA, Traes_5DS_D0C011692, Traes_6AL_210A6A5C5, Traes_6AL_43B8782E6, Traes_6AL_4595F8117, Traes_6AL_45AADCA03, Traes_6AL_552B6931D, Traes_6AL_55F4D91F6, Traes_6AL_616161AAB, Traes_6AL_64F494573, Traes_6AL_691F5142C, Traes_6AL_6CE352BD7,
Traes_6AL_73E54964D, Traes_6AL_8907A355B, Traes_6AL_8A8F5496F, Traes_6AL_925183FA9, Traes_6AL_AC4D1A67F, Traes_6AL_C711B0791, Traes_6AL_C7D2C37F4, Traes_6AL_D1F8AEED5, Traes_6AL_D2DD54576, Traes_6AL_DC4716486, Traes_6AL_DD22D276D, Traes_6AL_DDF2EBF31, Traes_6AL_E2CC7BB46, Traes_6AL_E43079FB9, Traes_6AL_EB1C8B1D7, Traes_6AS_18F0EEEE5, Traes_6AS_1E6988976, Traes_6AS_25D5CCDF7, Traes_6AS_30DF717ED, Traes_6AS_35FD7236D, Traes_6AS_39667BBA9, Traes_6AS_4F0EAD407, Traes_6AS_82E71251F, Traes_6AS_8B34965E8, Traes_6AS_A2A2B273C,
Traes_6AS_ABECDDF1D, Traes_6AS_ADA72EB86, Traes_6AS_AE7376F74, Traes_6AS_B801EA659, Traes_6AS_D921D884D, Traes_6AS_DEE1DEE94, Traes_6AS_E2135DCA4, Traes_6AS_F5FCFE41A, Traes_6AS_FA2CBD782, Traes_6AS_FA6D4F84B, Traes_6AS_FB1588C01, Traes_6AS_FD8F6B539, Traes_6BL_2981FD934, Traes_6BL_3C07B33A1, Traes_6BL_5B613F9E5, Traes_6BL_7863DA66A, Traes_6BL_8AA68C50D, Traes_6BL_AB15F6EF9, Traes_6BL_B84BC12EC, Traes_6BL_E0F62AD86, Traes_6BL_F04D65C24, Traes_6BS_165C5AFD9, Traes_6BS_19784BBEF, Traes_6BS_24A6FE302, Traes_6BS_4CEBF40FF,
Traes_6BS_6D9026EAE, Traes_6BS_742A06EDD, Traes_6BS_7800EA2AE, Traes_6BS_826257F1B, Traes_6BS_82F5BF11F, Traes_6BS_AAF619319, Traes_6BS_B2F666D2C, Traes_6BS_C731E68C0, Traes_6BS_C7BF687C2, Traes_6BS_DA3FD602E, Traes_6BS_E63E326DB, Traes_6BS_EECE0DEB8, Traes_6BS_F57728CC5, Traes_6BS_F7467724F, Traes_6BS_FCE059092, Traes_6DL_00650EDD1, Traes_6DL_12B2487BC, Traes_6DL_1663D210B, Traes_6DL_1682C925C, Traes_6DL_22010EC0B, Traes_6DL_337A687DD, Traes_6DL_377580D50, Traes_6DL_47F755754, Traes_6DL_4D6EBF4B5, Traes_6DL_689A061F0,
Traes_6DL_6FAD063EE, Traes_6DL_7E9F8A3B5, Traes_6DL_8D7836773, Traes_6DL_94DCF0B70, Traes_6DL_9A2E209E1, Traes_6DL_A07757F7A, Traes_6DL_A19C3ABDA, Traes_6DL_A64E46F8B, Traes_6DL_C230EB5A0, Traes_6DL_D17FFDCC1, Traes_6DL_D1B5EA05F, Traes_6DL_D8C428186, Traes_6DL_DD22474D8, Traes_6DL_E84B04F49, Traes_6DL_EC96129AF, Traes_6DL_EE21B78FE, Traes_6DL_EEF108310, Traes_6DL_FC24FE47B, Traes_6DS_4CEBF40FF, Traes_6DS_4EF69F6E8, Traes_6DS_5C6F70C32, Traes_6DS_66382DCB4, Traes_6DS_78BA48DB9, Traes_6DS_8C9544AC8, Traes_6DS_AFF0E5FF2,
Traes_6DS_B3BD3031B, Traes_7AL_094FAA5F3, Traes_7AL_29CA73682, Traes_7AL_3F9F1FCBC, Traes_7AL_419146F7D, Traes_7AL_46F73E667, Traes_7AL_4CEBF40FF, Traes_7AL_5D21C6368, Traes_7AL_72A908F12, Traes_7AL_84C4B9ACC, Traes_7AL_8EB535289, Traes_7AL_9189BEDEB, Traes_7AL_B9461A6A5, Traes_7AL_BD2097EF5, Traes_7AL_D9E22D490, Traes_7AL_DF5F14B2B, Traes_7AL_EA538BD77, Traes_7AL_EB107B4CE, Traes_7AL_FBB40184A, Traes_7AL_FD64090E6, Traes_7AS_3D476FBB7, Traes_7AS_4CEBF40FF, Traes_7AS_4E9AB3A15, Traes_7AS_5B2A618A2, Traes_7AS_9889BB0FC,
Traes_7AS_ADDEDB689, Traes_7AS_BA2B54EE1, Traes_7AS_D4796D360, Traes_7AS_D5DF6040E, Traes_7AS_DB7E8E4FF, Traes_7AS_DE1248005, Traes_7BL_1D6D349D2, Traes_7BL_355C57C89, Traes_7BL_357D2CB7B, Traes_7BL_38ED787BC, Traes_7BL_4924E1631, Traes_7BL_68AA064BC, Traes_7BL_95B1705A2, Traes_7BL_9E2E412EE, Traes_7BL_A5E1C1889, Traes_7BL_B2DAE431D, Traes_7BL_B79F6AAA4, Traes_7BL_BAFAE0AE2, Traes_7BL_BFF509C87, Traes_7BL_D394615BD, Traes_7BL_DD1078ECB, Traes_7BS_110399D6A, Traes_7BS_213F9ED62, Traes_7BS_2B19921E5, Traes_7BS_5F7F27446,
Traes_7BS_78B73C9B4, Traes_7BS_7D0156CE4, Traes_7BS_7E1C0D4E3, Traes_7BS_7E9C070B8, Traes_7BS_8A47ECC07, Traes_7BS_9D86AA119, Traes_7BS_B5D495146, Traes_7BS_BF392E4AF, Traes_7BS_C157AB576, Traes_7BS_D5A80962B, Traes_7DL_13C9CB4C3, Traes_7DL_17E4F54D4, Traes_7DL_22779CF47, Traes_7DL_23C901DF6, Traes_7DL_3B8CB9B2E, Traes_7DL_400B59CB7, Traes_7DL_428992600, Traes_7DL_43B2DBB18, Traes_7DL_47F44D60A, Traes_7DL_523CDD88D, Traes_7DL_60ABFDBB3, Traes_7DL_653B0917D, Traes_7DL_6F13E950A, Traes_7DL_8AEA0CABC, Traes_7DL_900FC1DF2,
Traes_7DL_A3892D52D, Traes_7DL_A71264B82, Traes_7DL_AB67A0B36, Traes_7DL_C4F9BED90, Traes_7DL_CCF7CC52C, Traes_7DL_CE994259E, Traes_7DL_D9AF9D18B, Traes_7DL_E10DDB382, Traes_7DL_E95F49CC7, Traes_7DL_F552D122D, Traes_7DL_F8946D7F1, Traes_7DS_1ED94344B, Traes_7DS_219826521, Traes_7DS_23D6C6EAB, Traes_7DS_2715D1A70, Traes_7DS_3393E37FF, Traes_7DS_4B15BBB04, Traes_7DS_4DC1C5126, Traes_7DS_4EB9095AA, Traes_7DS_5C373D025, Traes_7DS_62264B1E9, Traes_7DS_6AC35CE30, Traes_7DS_843428BE8, Traes_7DS_854130A78, Traes_7DS_AE670763E,
Traes_7DS_BBDA65DB6, Traes_7DS_BCC35B081, Traes_7DS_C3791E4E9, Traes_7DS_D97817E6A, Traes_7DS_E1EE3E8A4, Traes_7DS_ED9ADC44A, Traes_7DS_EDFEC6089, Traes_7DS_FF76BBEA1
